Lacticaseibacillus rhamnosus DM054

Carbohydrate-active enzymes of this genome, by CAZy family (locus or protein name [GenBank protein]).
Taxonomy ID: 47715
Lineage: cellular organisms; Bacteria; Bacillati; Bacillota; Bacilli; Lactobacillales; Lactobacillaceae; Lacticaseibacillus
Glycoside Hydrolases (GH) in 42 proteins; GlycosylTransferases (GT) in 36 proteins; Carbohydrate Esterases (CE) in 3 proteins; Carbohydrate-Binding Modules (CBM) in 7 proteins

GH1
  NIM79_013150 [UVF11123.1]
  NIM79_005485 [UVF12256.1]
  NIM79_000870 [UVF11434.1]
  NIM79_001205 [UVF11498.1]
GH2
  NIM79_000660 (UidA) [UVF11395.1]
  NIM79_002650 (EbgA) [UVF11763.1]
GH3
  NIM79_002485 [UVF11737.1]
  NIM79_003625 [UVF11941.1]
GH4
  NIM79_013290 [UVF12693.1]
GH13
  NIM79_010510 [UVF10640.1]
  NIM79_013265 [UVF11141.1]
  NIM79_010110 [UVF10569.1]
  NIM79_003260 (TreC) [UVF11875.1]
GH25
  NIM79_005375 [UVF12236.1]
  NIM79_010010 [UVF10553.1]
  NIM79_002725 [UVF11777.1]
GH25+CBM50
  NIM79_007655 [UVF10125.1]
GH25+CBM50+CBM50
  NIM79_005890 [UVF12331.1]
GH29
  NIM79_009405 [UVF10450.1]
  NIM79_013480 [UVF11181.1]
  NIM79_013050 [UVF11103.1]
GH31+CBM32
  NIM79_013590 [UVF11200.1]
GH32
  NIM79_010520 [UVF10642.1]
GH35
  NIM79_002005 [UVF11648.1]
GH36
  NIM79_010385 [UVF10616.1]
  NIM79_005205 [UVF12205.1]
GH38
  NIM79_000860 [UVF11432.1]
GH59
  NIM79_000710 [UVF11404.1]
  NIM79_000665 [UVF11396.1]
GH65
  NIM79_004925 [UVF12150.1]
GH73
  NIM79_005535 [UVF12265.1]
GH78
  NIM79_012005 [UVF10916.1]
GH125
  NIM79_013160 [UVF11125.1]
GH170
  NIM79_013855 [UVF11250.1]
  NIM79_001030 [UVF11465.1]
  NIM79_010365 [UVF10612.1]
GHnc
  NIM79_002670 [UVF11767.1]
  NIM79_013970 [UVF11273.1]
  NIM79_000645 [UVF11392.1]
  NIM79_007690 [UVF10131.1]
GT2
  NIM79_003660 [UVF11946.1]
  NIM79_001830 [UVF11618.1]
  NIM79_005505 [UVF12260.1]
  NIM79_005455 [UVF12250.1]
  NIM79_001755 (fragment) [UVF11603.1]
  NIM79_007760 (fragment) [UVF10145.1]
  NIM79_010225 [UVF10587.1]
  NIM79_003450 [UVF11911.1]
  NIM79_001765 [UVF11605.1]
  NIM79_001760 [UVF11604.1]
GT4
  NIM79_005910 [UVF12335.1]
  NIM79_004385 [UVF12058.1]
  NIM79_008020 [UVF10191.1]
  NIM79_010215 [UVF10585.1]
  NIM79_008005 (fragment) [UVF10188.1]
  NIM79_004380 [UVF12057.1]
  NIM79_002065 [UVF11658.1]
  NIM79_011330 [UVF10788.1]
  NIM79_000045 [UVF11291.1]
  NIM79_011325 [UVF10787.1]
  NIM79_010230 [UVF10588.1]
  NIM79_008015 (fragment) [UVF10190.1]
  NIM79_002070 [UVF11659.1]
GT5
  NIM79_010120 (GlgA) [UVF10571.1]
GT8
  NIM79_005195 [UVF12203.1]
  NIM79_005190 [UVF12202.1]
GT28
  NIM79_006550 (MurG) [UVF12451.1]
GT35
  NIM79_010115 [UVF10570.1]
GT51
  NIM79_007510 [UVF10098.1]
  NIM79_008975 [UVF10374.1]
  NIM79_004140 [UVF12038.1]
GT111
  NIM79_010235 [UVF10589.1]
GT113
  NIM79_010220 [UVF10586.1]
GT119
  NIM79_006750 [UVF12488.1]
  NIM79_006110 [UVF12371.1]
GT125
  NIM79_010250 [UVF10592.1]
CE4
  NIM79_009960 [UVF10544.1]
CE9
  NIM79_009345 (NagA) [UVF10439.1]
  NIM79_002000 (NagA) [UVF11647.1]
CBM34+GH13
  NIM79_004920 [UVF12607.1]
CBM48+GH13
  NIM79_010135 (GlgB) [UVF10574.1]
CBM50
  NIM79_007030 [UVF12543.1]
  NIM79_009795 [UVF10517.1]